EMBL GEMs Photobacterium ganghwense DSM 22954: Arginine and proline metabolism
Organism: Photobacterium ganghwense DSM 22954
32 reactions and 34 genes.
The model file names no subsystems; reactions are grouped by the subsystem or pathway that their identifiers have in BiGG, VMH, KEGG or MetaCyc, so a group may be only a fragment of its pathway.

1. Acetylornithine deacetylase (ACODA), EC 3.5.1.16
   N2-Acetyl-L-ornithine + H2O => Acetate + Ornithine  (cytosol)

2. Ornithine carbamoyltransferase (OCBT), EC 2.1.3.3
   Carbamoyl phosphate + Ornithine <=> L-Citrulline + H+ + Phosphate  (cytosol)
   Genes: WP_047883739.1

3. Argininosuccinate synthase (ARGSS), EC 6.3.4.5
   L-Aspartate + ATP + L-Citrulline => AMP + N(omega)-(L-Arginino)succinate + H+ + Diphosphate  (cytosol)
   Genes: WP_047887166.1 or WP_047887167.1

4. Argininosuccinate lyase (ARGSL), EC 4.3.2.1
   N(omega)-(L-Arginino)succinate <=> L-Arginine + Fumarate  (cytosol)
   Genes: WP_047887166.1

5. Arginine decarboxylase (ARGDC), EC 4.1.1.19
   L-Arginine + H+ => Agmatine + CO2  (cytosol)
   Genes: WP_047884075.1

6. Agmatinase (AGMT), EC 3.5.3.11
   Agmatine + H2O => Putrescine + Urea  (cytosol)
   Genes: WP_047885106.1 or WP_084712485.1

7. Putrescine Transaminase (PTRCTA), EC 2.6.1.82
   2-Oxoglutarate + Putrescine => 4-Aminobutanal + L-Glutamate  (cytosol)

8. Aminobutyraldehyde dehydrogenase (ABUTD), EC 1.2.1.3
   4-Aminobutanal + H2O + NAD+ => 4-Aminobutanoate + 2 H+ + NADH  (cytosol)
   Genes: WP_047884727.1 or WP_047885111.1

9. 4-aminobutyrate transaminase (ABTA), EC 2.6.1.19
   4-Aminobutanoate + 2-Oxoglutarate => L-Glutamate + Succinic semialdehyde  (cytosol)
   Genes: WP_047885475.1 or WP_047885490.1

10. N-acetylglutamate synthase (ACGS), EC 2.3.1.1
   Acetyl-CoA + L-Glutamate => N-Acetyl-L-glutamate + CoA + H+  (cytosol)
   Genes: WP_047883209.1 or WP_047887089.1

11. Acetylglutamate kinase (ACGK), EC 2.7.2.8
   N-Acetyl-L-glutamate + ATP => N-Acetyl-L-glutamyl 5-phosphate + ADP  (cytosol)
   Genes: WP_047887168.1

12. N-acetyl-g-glutamyl-phosphate reductase (AGPR), EC 1.2.1.38
   N-Acetyl-L-glutamate 5-semialdehyde + NADP+ + Phosphate <=> N-Acetyl-L-glutamyl 5-phosphate + H+ + NADPH  (cytosol)
   Genes: WP_047887169.1

13. Acetylornithine transaminase (ACOTA), EC 2.6.1.11
   N2-Acetyl-L-ornithine + 2-Oxoglutarate <=> N-Acetyl-L-glutamate 5-semialdehyde + L-Glutamate  (cytosol)
   Genes: WP_047885475.1 or WP_047887147.1

14. Glutamate 5-kinase (GLU5K), EC 2.7.2.11
   ATP + L-Glutamate => ADP + L-Glutamate 5-phosphate  (cytosol)
   Genes: WP_047883991.1

15. Glutamate-5-semialdehyde dehydrogenase (G5SD), EC 1.2.1.41
   L-Glutamate 5-phosphate + H+ + NADPH => L-Glutamate 5-semialdehyde + NADP+ + Phosphate  (cytosol)
   Genes: WP_047883900.1

16. L-glutamate 5-semialdehyde dehydratase (spontaneous) (G5SADs)
   L-Glutamate 5-semialdehyde => 1-Pyrroline-5-carboxylate + H+ + H2O  (cytosol)
   Genes: none (spontaneous)

17. 1-pyrroline-5-carboxylate dehydrogenase (P5CD), EC 1.5.1.12
   1-Pyrroline-5-carboxylate + 2 H2O + NAD+ => L-Glutamate + H+ + NADH  (cytosol)
   Genes: WP_047884971.1

18. Pyrroline-5-carboxylate reductase (P5CR), EC 1.5.1.2
   1-Pyrroline-5-carboxylate + 2 H+ + NADPH => NADP+ + L-Proline  (cytosol)
   Genes: WP_047887446.1

19. Proline dehydrogenase (PROD2), EC 1.5.99.8
   FAD + L-Proline => 1-Pyrroline-5-carboxylate + FADH2 + H+  (cytosol)
   Genes: WP_047884971.1

20. Succinate-semialdehyde dehydrogenase (NAD) (SSALx), EC 1.2.1.24
   H2O + NAD+ + Succinic semialdehyde => 2 H+ + NADH + Succinate  (cytosol)
   Genes: WP_047884727.1 or WP_047886121.1 or WP_053061815.1

21. Succinate-semialdehyde dehydrogenase (NADP) (SSALy), EC 1.2.1.79
   H2O + NADP+ + Succinic semialdehyde => 2 H+ + NADPH + Succinate  (cytosol)
   Genes: WP_047884727.1 or WP_047885489.1 or WP_047886121.1 or WP_053061815.1

22. Arginine succinyltransferase (AST), EC 2.3.1.109
   L-Arginine + Succinyl-CoA => CoA + H+ + N2-Succinyl-L-arginine  (cytosol)
   Genes: WP_047887146.1

23. Succinylarginine dihydrolase (SADH), EC 3.5.3.23
   2 H+ + 2 H2O + N2-Succinyl-L-arginine => CO2 + 2 Ammonium + N2-Succinyl-L-ornithine  (cytosol)
   Genes: WP_047884774.1

24. Succinylornithine transaminase (SOTA), EC 2.6.1.81
   2-Oxoglutarate + N2-Succinyl-L-ornithine => L-Glutamate + N2-Succinyl-L-glutamate 5-semialdehyde  (cytosol)
   Genes: WP_047887147.1

25. Succinylglutamic semialdehyde dehydrogenase (SGSAD), EC 1.2.1.71
   H2O + NAD+ + N2-Succinyl-L-glutamate 5-semialdehyde => 2 H+ + NADH + N2-Succinyl-L-glutamate  (cytosol)
   Genes: WP_047887145.1

26. Succinylglutamate desuccinylase (SGDS), EC 3.5.1.96
   H2O + N2-Succinyl-L-glutamate => L-Glutamate + Succinate  (cytosol)
   Genes: WP_053061821.1

27. Ornithine Decarboxylase (ORNDC), EC 4.1.1.17
   H+ + Ornithine => CO2 + Putrescine  (cytosol)
   Genes: WP_047886140.1

28. Aminopeptidase (pro-gly) (AMPTASEPG)
   H2O + L-Prolinylglycine => Glycine + L-Proline  (cytosol)
   Genes: WP_047883748.1 or WP_047883906.1 or WP_047886601.1 or WP_084712661.1

29. Arginine decarboxylase (ARGDCpp), EC 4.1.1.19
   L-Arginine + H+ => Agmatine + CO2  (periplasm)
   Genes: WP_047884075.1

30. Carbamoyl-phosphate synthase (glutamine-hydrolysing) (CBPS), EC 6.3.5.5
   2 ATP + L-Glutamine + H2O + Bicarbonate => 2 ADP + Carbamoyl phosphate + L-Glutamate + 2 H+ + Phosphate  (cytosol)
   Genes: WP_047886489.1 or WP_047886490.1 or (WP_047886489.1 and WP_047886490.1)

31. Glutathionylspermidine amidase (GSPMDA), EC 3.5.1.-, 3.5.1.78
   Glutathionylspermidine + H2O => Reduced glutathione + Spermidine  (cytosol)
   Genes: WP_047884960.1

32. Glutathionylspermidine synthetase (GSPMDS), EC 6.3.1.8, 6.3.1.9
   ATP + Reduced glutathione + Spermidine => ADP + Glutathionylspermidine + H+ + Phosphate  (cytosol)
   Genes: WP_047884960.1

Genes: WP_047885475.1, WP_047885490.1, WP_047884727.1, WP_047885111.1, WP_047887168.1, WP_047883209.1, WP_047887089.1, WP_047887147.1, WP_047885106.1, WP_084712485.1, WP_047887169.1, WP_047883748.1, WP_047883906.1, WP_047886601.1, WP_084712661.1, WP_047884075.1, WP_047887166.1, WP_047887167.1, WP_047887146.1, WP_047886489.1, WP_047886490.1, WP_047883900.1, WP_047883991.1, WP_047884960.1, WP_047883739.1, WP_047886140.1, WP_047884971.1, WP_047887446.1, WP_047884774.1, WP_053061821.1, WP_047887145.1, WP_047886121.1, WP_053061815.1, WP_047885489.1